Organism: Ananas comosus
Source: MapMan bin assignment (PLAZA 5.0)

Genes assigned to this bin (1):
- Aco021403

MapMan bin: Vesicle trafficking > post-Golgi trafficking > vesicle tethering > HOPS/CORVET tethering complexes > component VPS11
Identifier: 22.3.4.9.1
Parent bin: Vesicle trafficking > post-Golgi trafficking > vesicle tethering > HOPS/CORVET tethering complexes
